Organism: Duganella alba. Proteins placed by automatic annotation (unreviewed entries).

Sub-pathway: chorismate from D-erythrose 4-phosphate and phosphoenolpyruvate
Step 1 of 7: 3-deoxy-7-phosphoheptulonate synthase (EC 2.5.1.54). Genes: GJ697_19580 (A0A6L5QJS9), aroG (GJ697_24845, A0A6L5QMN6)
  D-erythrose 4-phosphate + phosphoenolpyruvate + H2O = 7-phospho-2-dehydro-3-deoxy-D-arabino-heptonate + phosphate [RHEA:14717]
Step 2 of 7: 3-dehydroquinate synthase (EC 4.2.3.4); shikimate kinase (EC 2.7.1.71). Genes: aroB (GJ697_09440, A0A6L5QE93)
  7-phospho-2-dehydro-3-deoxy-D-arabino-heptonate = 3-dehydroquinate + phosphate [RHEA:21968]
  shikimate + ATP = 3-phosphoshikimate + ADP + H(+) [RHEA:13121]
Step 3 of 7: 3-dehydroquinate dehydratase (EC 4.2.1.10). Genes: aroQ (GJ697_26490, A0A6L5QNK6)
  3-dehydroquinate = 3-dehydroshikimate + H2O [RHEA:21096]
Step 4 of 7: shikimate dehydrogenase (NADP(+)) (EC 1.1.1.25). Genes: aroE (GJ697_26445, A0A6L5QRA1)
  shikimate + NADP(+) = 3-dehydroshikimate + NADPH + H(+) [RHEA:17737]
Step 6 of 7: 3-phosphoshikimate 1-carboxyvinyltransferase (EC 2.5.1.19). Genes: aroA (GJ697_26775, A0A6L5QNK4)
  3-phosphoshikimate + phosphoenolpyruvate = 5-O-(1-carboxyvinyl)-3-phosphoshikimate + phosphate [RHEA:21256]
Step 7 of 7: chorismate synthase (EC 4.2.3.5). Genes: aroC (GJ697_18970, A0A6L5QJT0)
  5-O-(1-carboxyvinyl)-3-phosphoshikimate = chorismate + phosphate [RHEA:21020]

Pathway: chorismate biosynthesis (metabolic intermediate biosynthesis) in Duganella alba.
